A KEGG organism pathway
Organism: Xiphias gladius (swordfish) (Eukaryotes > Animals > Fishes > other Teleostei)
Projected from a reference pathway through KEGG orthologs, so not all of it need apply to this organism.

## Interactions and regulation (reference wiring, genes placed by orthology)
  L-Leucine inhibits sesn2.
  sesn2 inhibits mios group (mios, seh1l, wdr24, wdr59, sec13).
  mios group inhibits depdc5/nprl2/nprl3.
  depdc5/nprl2/nprl3 inhibits rraga.
  rraga binds rragca/rragcb/rragd.
  L-Arginine inhibits castor1.
  castor1 inhibits mios group.
  castor1 binds castor2.
  slc7a5/120803669 [SLC7A5] binds slc3a2a/120791510 [SLC3A2]/120795275 [SLC3A2].
  AMP activates prkaa2/prkaa1.
  prkaa2/prkaa1 activates the complex of tsc1a/tsc1b/tsc2 + tbc1d7 by phosphorylation.
  prkaa2/prkaa1 inhibits mtor by phosphorylation.
  The complex of tsc1a/tsc1b/tsc2 + tbc1d7 inhibits rhebl1/120799345 [RHEB].
  rhebl1/120799345 [RHEB] activates mtor.
  mtor binds mlst8, telo2, rptor and tti1.
  mtor activates clip1a/clip1b, grb10b/120786129 [GRB10], lpin1a group (lpin1a, lpin2, 120787178 [LPIN], 120789865 [LPIN]) and rps6kb1a/120792170 [RPS6KB]/120800006 [RPS6KB] by phosphorylation.
  mtor inhibits ulk1a/ulk1b/ulk2 and 120805843 [EIF4EBP1]/120806176 [EIF4EBP1] by phosphorylation.
  telo2 binds tti1.
  120805843 [EIF4EBP1]/120806176 [EIF4EBP1] inhibits eif4eb group (eif4eb, eif4e1c, eif4e2rs1, eif4e2, 120785361 [EIF4E]).
  rps6kb1a/120792170 [RPS6KB]/120800006 [RPS6KB] activates eif4ba and rps6 by phosphorylation.
  The complex of stk11 + strada/stradb + cab39l1/cab39/cab39l activates prkaa2/prkaa1 by phosphorylation.
  slc38a9 activates lamtor1 group (lamtor1, lamtor2, lamtor3, lamtor4, lamtor5).
  lamtor1 group activates the complex of rraga + rragca/rragcb/rragd.
  The complex of rraga + rragca/rragcb/rragd activates mtor.
  atp6v1ab group (atp6v1ab, atp6v1b2a, atp6v1b2b, atp6v1c1b, atp6v1c2, atp6v1d, atp6v1e1a, atp6v1e1b, atp6v1f, atp6v1g1, atp6v1h, 120803034 [ATPeV1A], 120784724 [ATPeV1C]) activates lamtor1 group.
  fnip1 binds flcn.
  The complex of flcn + fnip1 activates the complex of rraga + rragca/rragcb/rragd.
  skp2 inhibits rraga by ubiquitination.
  rnf152 inhibits rraga by ubiquitination.
  wnt1 group (wnt1, wnt2, wnt3, wnt3a, wnt4, wnt4b, wnt5b, wnt6b, wnt7aa, wnt7bb, wnt7ba, wnt7ab, wnt8b, wnt9a, wnt9b, wnt10a, wnt10b, wnt11, wnt16, 120783295 [WNT2], 120803502 [WNT2], 120803916 [WNT5], 120785483 [WNT8], 120785739 [WNT8]) activates the complex of fzd1 group (fzd1, fzd2, fzd3a, fzd4, fzd8a, fzd5, fzd9b, fzd10, 120787540 [FZD1_7], 120801303 [FZD1_7], 120789120 [FZD3], 120799392 [FZD5_8], 120783604 [FZD6]) + lrp5/lrp6.
  The complex of fzd1 group + lrp5/lrp6 activates dvl2 group (dvl2, 120792502 [DVL], 120799136 [DVL], 120803573 [DVL]).
  dvl2 group inhibits gsk3ba.
  gsk3ba activates the complex of tsc1a/tsc1b/tsc2 + tbc1d7 by phosphorylation.
  tnfb/tnfa activates tnfrsf1a/si:ch211-112c15.8.
  tnfrsf1a/si:ch211-112c15.8 activates ikbkb.
  ikbkb inhibits the complex of tsc1a/tsc1b/tsc2 + tbc1d7 by phosphorylation.
  fzd1 group binds lrp5/lrp6.
  ddit4/120796552 [DDIT4] activates the complex of tsc1a/tsc1b/tsc2 + tbc1d7.
  deptor/si:dkeyp-97e7.9 inhibits mtor.
  ptenb/ptena inhibits Phosphatidylinositol-3,4,5-trisphosphate by phosphorylation.
  Phosphatidylinositol-3,4,5-trisphosphate activates pdpk1b.
  pdpk1b activates akt2 group (akt2, akt1, akt3a, akt3b, 120802926 [AKT]) by phosphorylation.
  akt2 group activates 120794257 [IKBKA]/120796054 [IKBKA].
  akt2 group inhibits akt1s1 and the complex of tsc1a/tsc1b/tsc2 + tbc1d7 by phosphorylation.
  akt1s1 inhibits rptor and mtor.
  120794257 [IKBKA]/120796054 [IKBKA] activates mtor by phosphorylation.
  mtor binds 120805380 [RICTOR].
  mtor activates rhoab group (rhoab, rhoaa, rhoca, 120803515 [RHOA], 120803517 [RHOA], 120807293 [RHOA]), prkcab group (prkcab, prkcaa, prkcbb, prkcg, 120799866 [PRKCB]) and sgk2b/sgk1/si:ch211-195b13.1 by phosphorylation.
  120805380 [RICTOR] binds mapkap1 and prr5a/prr5l/120796890 [PRR5].
  igf1 group (igf1, igf3, insb, 120802773 [INS], 120802802 [INS]) activates igf1ra group (igf1ra, insrb, insra, 120790593 [IGF1R]).
  igf1ra group activates grb2b and si:ch73-335l21.1/si:ch211-284e13.4.
  grb2b activates sos2/120800238 [SOS].
  sos2/120800238 [SOS] activates kras/120792735 [HRAS]/zgc:55558.
  kras/120792735 [HRAS]/zgc:55558 activates braf/raf1a.
  braf/raf1a activates map2k1/map2k2a/map2k2b by phosphorylation.
  map2k1/map2k2a/map2k2b activates mapk3/mapk1 by phosphorylation.
  mapk3/mapk1 activates rps6kal group (rps6kal, rps6ka2, rps6ka3b, rps6ka1) by phosphorylation.
  mapk3/mapk1 inhibits the complex of tsc1a/tsc1b/tsc2 + tbc1d7 by phosphorylation.
  rps6kal group inhibits the complex of tsc1a/tsc1b/tsc2 + tbc1d7 by phosphorylation.
  si:ch73-335l21.1/si:ch211-284e13.4 activates pik3cb group (pik3cb, pik3cd, pik3r3b, pik3r2, pik3r1, 120791340 [PIK3CA_B_D], 120797016 [PIK3CA_B_D], 120799023 [PIK3CA_B_D], 120790713 [PIK3R1_2_3], 120799460 [PIK3R1_2_3], 120805057 [PIK3R1_2_3]) by phosphorylation.
  pik3cb group activates Phosphatidylinositol-3,4,5-trisphosphate.
  pik3cb group activates mtor by phosphorylation.
  grb10b/120786129 [GRB10] inhibits igf1ra group.
  rps6kb1a/120792170 [RPS6KB]/120800006 [RPS6KB] inhibits si:ch73-335l21.1/si:ch211-284e13.4 by phosphorylation.

## Genes
  120783295: protein Wnt-2b-A-like [K00182]
  wnt2 (120793276): protein Wnt-2 [K00182]
  120803502: protein Wnt-2b-A [K00182]
  wnt3 (120794296): proto-oncogene Wnt-3 isoform X1 [K00312]
  wnt3a (120799082): protein Wnt-3a [K00312]
  wnt4 (120783310): protein Wnt-4a [K00408]
  wnt4b (120784138): wingless-type MMTV integration site family, member 4b [K00408]
  wnt5b (120800084): protein Wnt-5b isoform X1 [K00444]
  120803916: protein Wnt-5a-like [K00444]
  wnt6b (120801651): protein Wnt-6 [K00445]
  wnt7aa (120782936): wingless-type MMTV integration site family, member 7Aa [K00572]
  wnt7bb (120793213): protein Wnt-7b isoform X1 [K00572]
  wnt7ba (120797972): protein Wnt-7b [K00572]
  wnt7ab (120803312): protein Wnt-7a [K00572]
  120785483: protein Wnt-8-like [K00714]
  120785739: protein Wnt-8a-like [K00714]
  wnt8b (120796564): protein Wnt-8b [K00714]
  120791340: phosphatidylinositol-4,5-bisphosphate 3-kinase catalytic subunit alpha/beta/delta [K00922; EC 2.7.1.153]
  pik3cb (120791909): phosphatidylinositol 4,5-bisphosphate 3-kinase catalytic subunit beta isoform [K00922; EC 2.7.1.153]
  120797016: phosphatidylinositol-4,5-bisphosphate 3-kinase catalytic subunit alpha/beta/delta [K00922; EC 2.7.1.153]
  120799023: phosphatidylinositol-4,5-bisphosphate 3-kinase catalytic subunit alpha/beta/delta [K00922; EC 2.7.1.153]
  pik3cd (120804015): phosphatidylinositol 4,5-bisphosphate 3-kinase catalytic subunit delta isoform isoform X1 [K00922; EC 2.7.1.153]
  wnt9a (120799476): protein Wnt-9a isoform X1 [K01064]
  wnt9b (120804761): protein Wnt-9b [K01064]
  ptenb (120794730): phosphatidylinositol 3,4,5-trisphosphate 3-phosphatase and dual-specificity protein phosphatase PTEN [K01110; EC 3.1.3.16, 3.1.3.48, 3.1.3.67]
  ptena (120796639): phosphatase and tensin homolog A isoform X1 [K01110; EC 3.1.3.16, 3.1.3.48, 3.1.3.67]
  wnt10a (120801483): protein Wnt-10a [K01357]
  wnt10b (120804473): protein Wnt-10b isoform X1 [K01357]
  wnt11 (120802216): protein Wnt-11 [K01384]
  wnt16 (120797252): protein Wnt-16 isoform X1 [K01558]
  atp6v1h (120799312): V-type H+-transporting ATPase subunit H [K02144]
  atp6v1ab (120789658): V-type H+-transporting ATPase subunit A [K02145; EC 7.1.2.2]
  120803034: V-type H+-transporting ATPase subunit A [K02145; EC 7.1.2.2]
  atp6v1b2a (120796622): V-type proton ATPase subunit B, kidney isoform isoform X1 [K02147]
  atp6v1b2b (120806260): V-type proton ATPase subunit B, brain isoform isoform X1 [K02147]
  120784724: V-type H+-transporting ATPase subunit C [K02148]
  atp6v1c1b (120785901): V-type H+-transporting ATPase subunit C [K02148]
  atp6v1c2 (120795432): V-type H+-transporting ATPase subunit C [K02148]
  atp6v1d (120789440): V-type H+-transporting ATPase subunit D [K02149]
  atp6v1e1a (120793047): V-type H+-transporting ATPase subunit E [K02150]
  atp6v1e1b (120803307): V-type H+-transporting ATPase subunit E [K02150]
  atp6v1f (120796838): V-type H+-transporting ATPase subunit F [K02151]
  atp6v1g1 (120806153): V-type H+-transporting ATPase subunit G [K02152]
  fzd2 (120786430): frizzled-2 [K02235]
  fzd3a (120788869): frizzled-3a isoform X1 [K02329]
  120789120: frizzled-3-like [K02329]
  120792502: segment polarity protein dishevelled homolog DVL-3 [K02353]
  dvl2 (120797479): segment polarity protein dishevelled homolog DVL-2 [K02353]
  120799136: segment polarity protein dishevelled homolog DVL-3-like [K02353]
  120803573: segment polarity protein dishevelled homolog DVL-1-like [K02353]
  fzd4 (120791869): frizzled-4 [K02354]
  fzd8a (120790062): frizzled-8a [K02375]
  120799392: frizzled-8-like [K02375]
  fzd5 (120801072): frizzled-5 [K02375]
  120783604: frizzled-6-like [K02376]
  fzd1 (120784461): frizzled-1 isoform X1 [K02432]
  120787540: frizzled-7-like [K02432]
  120801303: frizzled-7-A-like [K02432]
  120790713: phosphoinositide-3-kinase regulatory subunit alpha/beta/delta [K02649]
  pik3r3b (120791111): phosphoinositide-3-kinase, regulatory subunit 3b (gamma) isoform X1 [K02649]
  pik3r2 (120799080): phosphatidylinositol 3-kinase regulatory subunit beta [K02649]
  120799460: phosphoinositide-3-kinase regulatory subunit alpha/beta/delta [K02649]
  120805057: phosphoinositide-3-kinase regulatory subunit alpha/beta/delta [K02649]
  pik3r1 (120806252): phosphatidylinositol 3-kinase regulatory subunit alpha isoform X1 [K02649]
  prkcab (120787229): protein kinase C alpha type isoform X1 [K02677; EC 2.7.11.13]
  prkcaa (120799859): protein kinase C, alpha, a isoform X1 [K02677; EC 2.7.11.13]
  120792735: GTPase HRas [K02833]
  fzd9b (120792378): frizzled-9b [K02842]
  fzd10 (120804651): frizzled-10 [K02842]
  rps6 (120799916): 40S ribosomal protein S6 [K02991]
  lrp5 (120792947): low density lipoprotein receptor-related protein 5/6 [K03068]
  lrp6 (120802718): low density lipoprotein receptor-related protein 5/6 [K03068]
  gsk3ba (120801452): glycogen synthase kinase-3 beta isoform X1 [K03083; EC 2.7.11.26]
  sos2 (120795329): son of sevenless homolog 2 [K03099]
  120800238: son of sevenless [K03099]
  tnfb (120784265): tumor necrosis factor b (TNF superfamily, member 2) [K03156]
  tnfa (120786357): tumor necrosis factor a (TNF superfamily, member 2) [K03156]
  tnfrsf1a (120784104): tumor necrosis factor receptor superfamily member 1A isoform X1 [K03158]
  si:ch211-112c15.8 (120804310): tumor necrosis factor receptor superfamily member 1A [K03158]
  wnt1 (120804475): protein Wnt-1 [K03209]
  eif4ba (120782974): translation initiation factor 4B [K03258]
  120785361: translation initiation factor 4E [K03259]
  eif4eb (120795056): eukaryotic translation initiation factor 4eb [K03259]
  eif4e1c (120796033): eukaryotic translation initiation factor 4E family member 1c isoform X1 [K03259]
  eif4e2rs1 (120797616): eukaryotic translation initiation factor 4E family member 2 related sequence 1 isoform X1 [K03259]
  eif4e2 (120798952): eukaryotic translation initiation factor 4E type 2 isoform X1 [K03259]
  skp2 (120806862): F-box and leucine-rich repeat protein 1 (S-phase kinase-associated protein 2) [K03875]
  grb2b (120788168): growth factor receptor-bound protein 2b [K04364]
  braf (120797472): serine/threonine-protein kinase B-raf isoform X1 [K04365; EC 2.7.11.1]
  raf1a (120803375): raf-1 proto-oncogene, serine/threonine kinase a isoform X1 [K04366; EC 2.7.11.1]
  map2k1 (120793562): dual specificity mitogen-activated protein kinase kinase 1 isoform X1 [K04368; EC 2.7.12.2]
  map2k2a (120791009): dual specificity mitogen-activated protein kinase kinase 2a [K04369; EC 2.7.12.2]
  map2k2b (120798627): dual specificity mitogen-activated protein kinase kinase 2b [K04369; EC 2.7.12.2]
  lamtor3 (120795707): ragulator complex protein LAMTOR3 [K04370]
  mapk3 (120782944): mitogen-activated protein kinase 3 [K04371; EC 2.7.11.24]
  mapk1 (120805165): mitogen-activated protein kinase 1 [K04371; EC 2.7.11.24]
  rps6kal (120785276): ribosomal protein S6 kinase alpha-6 isoform X1 [K04373; EC 2.7.11.1]
  rps6ka2 (120789861): ribosomal protein S6 kinase alpha-2 [K04373; EC 2.7.11.1]
  rps6ka3b (120789936): ribosomal protein S6 kinase alpha-3 isoform X1 [K04373; EC 2.7.11.1]
  rps6ka1 (120795387): ribosomal protein S6 kinase alpha-1 isoform X1 [K04373; EC 2.7.11.1]
  akt2 (120791894): RAC-beta serine/threonine-protein kinase isoform X1 [K04456; EC 2.7.11.1]
  akt1 (120795320): RAC-alpha serine/threonine-protein kinase [K04456; EC 2.7.11.1]
  akt3a (120796885): RAC-gamma serine/threonine-protein kinase [K04456; EC 2.7.11.1]
  akt3b (120799943): RAC-gamma serine/threonine-protein kinase [K04456; EC 2.7.11.1]
  120802926: RAC-beta serine/threonine-protein kinase-like [K04456; EC 2.7.11.1]
  120794257: inhibitor of nuclear factor kappa-B kinase subunit alpha-like [K04467; EC 2.7.11.10]
  120796054: inhibitor of nuclear factor kappa-B kinase subunit alpha-like [K04467; EC 2.7.11.10]
  120803515: rho-related GTP-binding protein RhoA-D isoform X1 [K04513]
  120803517: rho-related GTP-binding protein RhoA-C-like [K04513]
  rhoab (120803582): rho-related GTP-binding protein RhoA-B [K04513]
  rhoaa (120803897): rho-related GTP-binding protein RhoA-A [K04513]
  rhoca (120807153): ras homolog family member Ca [K04513]
  120807293: rho-related GTP-binding protein RhoA-B [K04513]
  insb (120785499): preproinsulin b [K04526]
  120802773: insulin [K04526]
  120802802: insulin [K04526]
  insrb (120791188): insulin receptor b isoform X1 [K04527; EC 2.7.10.1]
  insra (120798578): insulin receptor a [K04527; EC 2.7.10.1]
  120792170: ribosomal protein S6 kinase beta-1-like [K04688; EC 2.7.11.1]
  120800006: ribosomal protein S6 kinase beta-2-like [K04688; EC 2.7.11.1]
  rps6kb1a (120802434): ribosomal protein S6 kinase beta-1 isoform X1 [K04688; EC 2.7.11.1]
  120790593: insulin-like growth factor 1 receptor [K05087; EC 2.7.10.1]
  igf1ra (120793054): insulin-like growth factor 1a receptor isoform X1 [K05087; EC 2.7.10.1]
  igf1 (120800043): insulin-like growth factor 1 [K05459]
  igf3 (120804563): insulin-like growth factor 1 [K05459]
  pdpk1b (120794611): 3-phosphoinositide-dependent protein kinase 1 [K06276; EC 2.7.11.1]
  120791510: 4F2 cell-surface antigen heavy chain isoform X1 [K06519]
  120795275: 4F2 cell-surface antigen heavy chain-like [K06519]
  slc3a2a (120797650): solute carrier family 3 member 2a [K06519]
  prkaa2 (120790754): 5'-AMP-activated protein kinase catalytic subunit alpha-2 [K07198; EC 2.7.11.31]
  prkaa1 (120806359): 5'-AMP-activated protein kinase catalytic subunit alpha-1 [K07198; EC 2.7.11.31]
  mtor (120803615): serine/threonine-protein kinase mTOR isoform X1 [K07203; EC 2.7.11.1]
  rptor (120799911): regulatory-associated protein of mTOR isoform X1 [K07204]
  120805843: eukaryotic translation initiation factor 4E binding protein 1 [K07205]
  120806176: eukaryotic translation initiation factor 4E binding protein 1 [K07205]
  tsc1a (120804922): TSC complex subunit 1a isoform X1 [K07206]
  tsc1b (120806376): TSC complex subunit 1b isoform X1 [K07206]
  tsc2 (120799938): tuberin isoform X1 [K07207]
  120799345: Ras homolog enriched in brain [K07208]
  rhebl1 (120807406): ras homolog, mTORC1 binding like 1 isoform X1 [K07208]
  ikbkb (120805086): inhibitor of nuclear factor kappa-B kinase subunit beta isoform X1 [K07209; EC 2.7.11.10]
  stk11 (120799373): serine/threonine-protein kinase STK11 [K07298; EC 2.7.11.1]
  kras (120793826): GTPase KRas isoform X1 [K07827]
  zgc:55558 (120806506): GTPase KRas [K07827]
  mlst8 (120794307): target of rapamycin complex subunit lst8 [K08266]
  120805380: rapamycin-insensitive companion of mTOR [K08267]
  ulk2 (120791644): serine/threonine-protein kinase ULK2 isoform X1 [K08269; EC 2.7.11.1]
  ddit4 (120794049): DNA damage-inducible transcript 4 protein [K08270]
  120796552: DNA-damage-inducible transcript 4 [K08270]
  strada (120805193): STE20-related kinase adapter protein alpha isoform X1 [K08271]
  cab39l1 (120785556): calcium binding protein 39 [K08272]
  cab39 (120792367): calcium binding protein 39 [K08272]
  cab39l (120797920): calcium binding protein 39 [K08272]
  flcn (120784203): folliculin [K09594]
  clip1a (120805770): CAP-Gly domain-containing linker protein 1 [K10421]
  clip1b (120806213): CAP-Gly domain-containing linker protein 1 [K10421]
  telo2 (120794824): telomere length regulation protein TEL2 homolog isoform X1 [K11137]
  sgk2b (120784699): serine/threonine-protein kinase Sgk2b [K13302; EC 2.7.11.1]
  si:ch211-195b13.1 (120786385): STKc_SGK domain-containing protein isoform X1 [K13302; EC 2.7.11.1]
  sgk1 (120789094): serine/threonine-protein kinase Sgk1 isoform X1 [K13302; EC 2.7.11.1]
  slc7a5 (120793357): solute carrier family 7 (L-type amino acid transporter), member 5 [K13780]
  120803669: solute carrier family 7 (L-type amino acid transporter), member 5 [K13780]
  sec13 (120807308): protein transport protein SEC13 [K14004]
  seh1l (120784630): nucleoporin SEH1 [K14299]
  slc38a9 (120806491): solute carrier family 38 (sodium-coupled neutral amino acid transporter), member 9 [K14995]
  rnf152 (120789926): E3 ubiquitin-protein ligase RNF152 [K15705; EC 2.3.2.27]
  120787178: phosphatidate phosphatase LPIN2-like [K15728; EC 3.1.3.4]
  lpin1a (120788945): phosphatidate phosphatase LPIN1 isoform X1 [K15728; EC 3.1.3.4]
  120789865: phosphatidate phosphatase LPIN2-like [K15728; EC 3.1.3.4]
  lpin2 (120798665): phosphatidate phosphatase LPIN2 isoform X1 [K15728; EC 3.1.3.4]
  si:ch73-335l21.1 (120797377): LOW QUALITY PROTEIN: insulin receptor substrate 1-B [K16172]
  si:ch211-284e13.4 (120802170): insulin receptor substrate 1-B [K16172]
  akt1s1 (120787846): uncharacterized protein akt1s1 [K16184]
  rraga (120803107): ras-related GTP-binding protein A [K16185]
  rragca (120784181): ras-related GTP binding Ca [K16186]
  rragcb (120786076): ras-related GTP binding Cb [K16186]
  rragd (120795299): ras-related GTP-binding protein D isoform X1 [K16186]
  lamtor5 (120803396): ragulator complex protein LAMTOR5 [K16344]
  stradb (120797925): STE20-related kinase adapter protein beta isoform X1 [K17532]
  prkcbb (120788166): protein kinase C beta type [K19662; EC 2.7.11.13]
  120799866: protein kinase C beta type-like isoform X1 [K19662; EC 2.7.11.13]
  prkcg (120784226): protein kinase C gamma type [K19663; EC 2.7.11.13]
  grb10b (120783750): growth factor receptor-bound protein 10 [K20064]
  120786129: growth factor receptor-bound protein 10 [K20064]
  sesn2 (120786733): sestrin 2 [K20394]
  tbc1d7 (120791007): TBC1 domain family member 7 [K20396]
  lamtor1 (120792186): ragulator complex protein LAMTOR1 [K20397]
  lamtor2 (120783697): ragulator complex protein LAMTOR2 [K20398]
  lamtor4 (120796843): ragulator complex protein LAMTOR4 [K20399]
  fnip1 (120802219): folliculin-interacting protein 1 [K20400]
  si:dkeyp-97e7.9 (120783177): DEP domain-containing mTOR-interacting protein [K20402]
  deptor (120783885): DEP domain-containing mTOR-interacting protein isoform X1 [K20402]
  tti1 (120803839): TELO2-interacting protein 1 homolog isoform X1 [K20403]
  depdc5 (120798611): SEA/GATOR complex protein SEA1/DEPDC5 [K20404]
  nprl2 (120806917): nitrogen permease regulator 2 [K20405]
  nprl3 (120788057): nitrogen permease regulator 3 [K20406]
  mios (120784500): SEA/GATOR complex protein SEA4/MIOS [K20407]
  wdr24 (120794647): SEA/GATOR complex protein SEA2/WDR24 [K20408]
  wdr59 (120806792): SEA/GATOR complex protein SEA3/WDR59 [K20409]
  mapkap1 (120806389): target of rapamycin complex 2 subunit MAPKAP1/AVO1 [K20410]
  prr5a (120793147): proline-rich protein 5 [K20411]
  prr5l (120793420): proline-rich protein 5 [K20411]
  120796890: proline-rich protein 5 [K20411]
  ulk1a (120805825): serine/threonine-protein kinase ULK1a [K21357; EC 2.7.11.1]
  ulk1b (120806215): serine/threonine-protein kinase ULK1 isoform X1 [K21357; EC 2.7.11.1]
  castor1 (120805520): cytosolic arginine sensor for mTORC1 subunit 1 [K23080]
  castor2 (120802656): cytosolic arginine sensor for mTORC1 subunit 2 [K23081]

Name of this pathway: mTOR signaling pathway - Xiphias gladius (swordfish)
KEGG pathway xgl04150
Class: Environmental Information Processing > Signal transduction
